Folate biosynthesis - Flavobacterium indicum
KEGG pathway fin00790
Organism: Flavobacterium indicum (Prokaryotes > Bacteria > Bacteroidota > Flavobacterium)
Derived from the reference map by orthology, which does not show that the pathway is active here.
Class: Metabolism > Metabolism of cofactors and vitamins

## Tetrahydrofolate biosynthesis, GTP => THF (module M00126, partly present)
1. GTP => Formamidopyrimidine nucleoside triphosphate. GTP + H2O <=> Formamidopyrimidine nucleoside triphosphate (R00428, EC 3.5.4.16). Catalysed by GTP cyclohydrolase IA: KQS_02520, folE2 (KQS_03990).
2. Formamidopyrimidine nucleoside triphosphate => 2,5-Diaminopyrimidine nucleoside triphosphate. Formamidopyrimidine nucleoside triphosphate + H2O <=> 2,5-Diaminopyrimidine nucleoside triphosphate + Formate (R05046, EC 3.5.4.16). Catalysed by GTP cyclohydrolase IA: KQS_02520, folE2.
3. 2,5-Diaminopyrimidine nucleoside triphosphate <=> 2,5-Diamino-6-(5'-triphosphoryl-3',4'-trihydroxy-2'-oxopentyl)-amino-4-oxopyrimidine (R05048, EC 3.5.4.16). Catalysed by GTP cyclohydrolase IA: KQS_02520, folE2.
4. 2,5-Diamino-6-(5'-triphosphoryl-3',4'-trihydroxy-2'-oxopentyl)-amino-4-oxopyrimidine => 7,8-Dihydroneopterin 3'-triphosphate. 7,8-Dihydroneopterin 3'-triphosphate + H2O <=> 2,5-Diamino-6-(5'-triphosphoryl-3',4'-trihydroxy-2'-oxopentyl)-amino-4-oxopyrimidine (R04639, EC 3.5.4.16). Catalysed by GTP cyclohydrolase IA: KQS_02520, folE2.
5. 7,8-Dihydroneopterin 3'-triphosphate => Dihydroneopterin phosphate. Reaction R04638. No gene is listed for this step.
6. Dihydroneopterin phosphate => 7,8-Dihydroneopterin. Reaction R04621. No gene is listed for this step.
7. 7,8-Dihydroneopterin => 6-(Hydroxymethyl)-7,8-dihydropterin. 7,8-Dihydroneopterin <=> Glycolaldehyde + 6-(Hydroxymethyl)-7,8-dihydropterin (R03504, EC 4.1.2.25). Catalysed by 7,8-dihydroneopterin aldolase/epimerase/oxygenase: folB (KQS_00025).
8. 6-(Hydroxymethyl)-7,8-dihydropterin => 6-Hydroxymethyl-7,8-dihydropterin diphosphate. Reaction R03503. No gene is listed for this step.
9. From the product of step 7: 6-(Hydroxymethyl)-7,8-dihydropterin => Dihydropteroate. 6-(Hydroxymethyl)-7,8-dihydropterin + 4-Aminobenzoate <=> Dihydropteroate + H2O (R03066, EC 2.5.1.15). Catalysed by dihydropteroate synthase: folP (KQS_04070).
10. From the product of step 8: 6-Hydroxymethyl-7,8-dihydropterin diphosphate => Dihydropteroate. 6-Hydroxymethyl-7,8-dihydropterin diphosphate + 4-Aminobenzoate <=> Diphosphate + Dihydropteroate (R03067, EC 2.5.1.15). Catalysed by dihydropteroate synthase: folP.
11. Dihydropteroate => Dihydrofolate. ATP + Dihydropteroate + L-Glutamate <=> ADP + Orthophosphate + Dihydrofolate (R02237, EC 6.3.2.12, 6.3.2.17). Catalysed by dihydrofolate synthase / folylpolyglutamate synthase: folC (KQS_03700).
12. Dihydrofolate <=> Tetrahydrofolate. Tetrahydrofolate + NAD+ <=> Dihydrofolate + NADH + H+ (R00936, EC 1.5.1.3). Catalysed by dihydrofolate reductase: dfrA (KQS_02370). Alternatively: Tetrahydrofolate + NADP+ <=> Dihydrofolate + NADPH + H+ (R00939, EC 1.5.1.3). Catalysed by dihydrofolate reductase: dfrA.

## PreQ1 biosynthesis, GTP => 7-Aminomethyl-7-deazaguanine (module M00988, partly present)
1. GTP => Formamidopyrimidine nucleoside triphosphate. Reaction R00428 (KQS_02520, folE2), as in step 1 of module M00126.
2. Formamidopyrimidine nucleoside triphosphate => 2,5-Diaminopyrimidine nucleoside triphosphate. Reaction R05046 (KQS_02520, folE2), as in step 2 of module M00126.
3. 2,5-Diaminopyrimidine nucleoside triphosphate => 2,5-Diamino-6-(5'-triphosphoryl-3',4'-trihydroxy-2'-oxopentyl)-amino-4-oxopyrimidine. Reaction R05048 (KQS_02520, folE2), as in step 3 of module M00126.
4. 2,5-Diamino-6-(5'-triphosphoryl-3',4'-trihydroxy-2'-oxopentyl)-amino-4-oxopyrimidine => 7,8-Dihydroneopterin 3'-triphosphate. Reaction R04639 (KQS_02520, folE2), as in step 4 of module M00126.
5. 7,8-Dihydroneopterin 3'-triphosphate => 6-Carboxy-5,6,7,8-tetrahydropterin. 7,8-Dihydroneopterin 3'-triphosphate + H2O <=> 6-Carboxy-5,6,7,8-tetrahydropterin + Acetaldehyde + Triphosphate (R09959, EC 4.1.2.50). Catalysed by 6-pyruvoyltetrahydropterin/6-carboxytetrahydropterin synthase: KQS_01450, ygcM (KQS_10545).
6. 6-Carboxy-5,6,7,8-tetrahydropterin => 7-Carboxy-7-carbaguanine. 6-Carboxy-5,6,7,8-tetrahydropterin <=> 7-Carboxy-7-carbaguanine + Ammonia (R10002, EC 4.3.99.3). Catalysed by 7-carboxy-7-deazaguanine synthase: ygcF (KQS_03040).
7. 7-Carboxy-7-carbaguanine => 7-Cyano-7-carbaguanine. Reaction R09978. No gene is listed for this step.
8. 7-Cyano-7-carbaguanine => 7-Aminomethyl-7-carbaguanine. Reaction R07605. No gene is listed for this step.

## Further reactions
  GTP => 2,5-Diamino-6-(5-phospho-D-ribosylamino)pyrimidin-4(3H)-one. GTP + 4 H2O <=> Formate + 2,5-Diamino-6-(5-phospho-D-ribosylamino)pyrimidin-4(3H)-one + 2 Orthophosphate (R00425, EC 3.5.4.25). Catalysed by 3,4-dihydroxy 2-butanone 4-phosphate synthase / GTP cyclohydrolase II: ribBA (KQS_08570).
  7,8-Dihydroneopterin 3'-triphosphate => 6-Pyruvoyltetrahydropterin. 7,8-Dihydroneopterin 3'-triphosphate <=> 6-Pyruvoyltetrahydropterin + Triphosphate (R04286, EC 4.2.3.12). Catalysed by 6-pyruvoyltetrahydropterin/6-carboxytetrahydropterin synthase: KQS_01450, ygcM.
  7,8-Dihydroneopterin => 7,8-Dihydroxanthopterin. 7,8-Dihydroneopterin + Oxygen <=> 7,8-Dihydroxanthopterin + Formate + Glycolaldehyde (R11037, EC 1.13.11.81). Catalysed by 7,8-dihydroneopterin aldolase/epimerase/oxygenase: folB.
  7,8-Dihydroneopterin <=> 7,8-Dihydromonapterin (R11073, EC 5.1.99.8). Catalysed by 7,8-dihydroneopterin aldolase/epimerase/oxygenase: folB.
  Dihydrofolate <=> Folate. Dihydrofolate + NAD+ <=> Folate + NADH + H+ (R02235, EC 1.5.1.3). Catalysed by dihydrofolate reductase: dfrA.
  Folate => Tetrahydrofolate. Tetrahydrofolate + 2 NAD+ <=> Folate + 2 NADH + 2 H+ (R00937, EC 1.5.1.3). Catalysed by dihydrofolate reductase: dfrA.
  Tetrahydrofolate <=> THF-L-glutamate. ATP + Tetrahydrofolate + L-Glutamate <=> ADP + Orthophosphate + THF-L-glutamate (R00942, EC 6.3.2.17). Catalysed by dihydrofolate synthase / folylpolyglutamate synthase: folC.
  Folate => Tetrahydrofolate. Tetrahydrofolate + 2 NADP+ <=> Folate + 2 NADPH + 2 H+ (R00940, EC 1.5.1.3). Catalysed by dihydrofolate reductase: dfrA.
  Dihydrofolate <=> Folate. Dihydrofolate + NADP+ <=> Folate + NADPH + H+ (R02236, EC 1.5.1.3). Catalysed by dihydrofolate reductase: dfrA.
  Tetrahydrobiopterin => 4a-Hydroxytetrahydrobiopterin. L-Phenylalanine + Tetrahydrobiopterin + Oxygen <=> L-Tyrosine + 4a-Hydroxytetrahydrobiopterin (R07211, EC 1.14.16.1). Catalysed by phenylalanine-4-hydroxylase: phhA (KQS_10995).
  7,8-Dihydrobiopterin => Tetrahydrobiopterin. Tetrahydrobiopterin + NADP+ <=> 7,8-Dihydrobiopterin + NADPH + H+ (R11765, EC 1.5.1.3). Catalysed by dihydrofolate reductase: dfrA.
  Chorismate => 4-Amino-4-deoxychorismate. Chorismate + L-Glutamine <=> 4-Amino-4-deoxychorismate + L-Glutamate (R01716, EC 2.6.1.85). Catalysed by para-aminobenzoate synthetase component I: pabB (KQS_06555).
  THF-polyglutamate <=> THF-polyglutamate. ATP + THF-polyglutamate(n) + L-Glutamate <=> ADP + Orthophosphate + THF-polyglutamate(n+1) (R04241, EC 6.3.2.17). Catalysed by dihydrofolate synthase / folylpolyglutamate synthase: folC.
